Gut microbiome atlas model msp_0685: Glycerophospholipid metabolism
Organism: unclassified Clostridiales 2 (metagenomic species pangenome msp_0685)
13 reactions.
The model file names no subsystems; reactions are grouped by the subsystem or pathway that their identifiers have in BiGG, VMH, KEGG or MetaCyc, so a group may be only a fragment of its pathway.

reaction | equation | compartment | EC | gene rule | PMID
sn-Glycerol-3-phosphate:NAD+ 2-oxidoreductase | NADH + H+ + Glycerone-phosphate -> NAD + Glycerol-3-phosphate | cytosol | 1.1.1.8, 1.1.1.94, 1.1.1.261 | - | -
CTP:sn-glycerol-3-phosphate cytidylyltransferase | CTP + Glycerol-3-phosphate <-> PPi + CDPglycerol | cytosol | 2.7.7.39 | - | -
CDPdiacylglycerol:sn-glycerol-3-phosphate 3-phosphatidyltransferase | Glycerol-3-phosphate + CDP-diacylglycerol -> CMP + Phosphatidylglycerophosphate | cytosol | 2.7.8.5 | - | -
sn-Glycero-3-phosphocholine glycerophosphohydrolase | H2O + Glycerophosphocholine -> Glycerol-3-phosphate + Choline | cytosol | 3.1.4.2, 3.1.4.46 | - | -
sn-Glycero-3-phosphoethanolamine glycerophosphohydrolase | H2O + Glycerophosphoethanolamine -> Glycerol-3-phosphate + Aminoethanol | cytosol | 3.1.4.2, 3.1.4.46 | - | -
CTP:phosphatidate cytidyltransferase | CTP + 1,2-diacyl-sn-glycerol 3-phosphate <-> PPi + CDP-diacylglycerol | cytosol | 2.7.7.41 | - | -
rxn06081 | CDP-diacylglycerol + Phosphatidylglycerol -> CMP + Cardiolipin | cytosol | 2.7.8.- | - | -
S-Adenosyl-L-methionine:ethanolamine-phosphate N-methyltransferase | S-Adenosyl-L-methionine + Phosphoethanolamine -> S-Adenosyl-homocysteine + H+ + N-Methylethanolamine phosphate | cytosol | 2.1.1.103 | - | -
S-Adenosyl-L-methionine:phosphodimethylethanolamine | S-Adenosyl-homocysteine + H+ + Phosphocholine -> S-Adenosyl-L-methionine + Phosphodimethylethanolamine | cytosol | 2.1.1.103 | - | -
S-Adenosyl-L-methionine:methylethanolamine phosphate | S-Adenosyl-L-methionine + N-Methylethanolamine phosphate -> S-Adenosyl-homocysteine + H+ + Phosphodimethylethanolamine | cytosol | 2.1.1.103 | - | -
S-Adenosyl-L-methionine:phosphatidyl-N-methylethanolamine | S-Adenosyl-homocysteine + H+ + Lecithin -> S-Adenosyl-L-methionine + Phosphatidyl-N-dimethylethanolamine | cytosol | 2.1.1.71 | - | -
S-Adenosyl-L-methionine:phosphatidylethanolamine N-methyltransferase | S-Adenosyl-L-methionine + Phosphatidylethanolamine -> S-Adenosyl-homocysteine + H+ + Phosphatidyl-N-methylethanolamine | cytosol | 2.1.1.17 | - | -
S-Adenosyl-L-methionine:phosphatidyl-N-methylethanolamine | S-Adenosyl-L-methionine + Phosphatidyl-N-methylethanolamine <-> S-Adenosyl-homocysteine + Phosphatidyl-N-dimethylethanolamine | cytosol | 2.1.1.71 | - | -